EMBL GEMs Sphaerochaeta pleomorpha str Grapes: Purine and Pyrimidine Biosynthesis
Organism: Sphaerochaeta pleomorpha str Grapes
20 reactions and 19 genes.
The model file names no subsystems; reactions are grouped by the subsystem or pathway that their identifiers have in BiGG, VMH, KEGG or MetaCyc, so a group may be only a fragment of its pathway.

- L-Aspartate + GTP + IMP → N6-(1,2-Dicarboxyethyl)-AMP + GDP + 2 H+ + Phosphate in the cytosol. Adenylosuccinate synthase (EC 6.3.4.4), encoded by WP_014269992.1.
- N6-(1,2-Dicarboxyethyl)-AMP ⇌ AMP + Fumarate in the cytosol. Adenylsuccinate lyase (EC 4.3.2.2), encoded by WP_014270019.1.
- (S)-2-[5-Amino-1-(5-phospho-D-ribosyl)imidazole-4-carboxamido]succinate ⇌ 5-Amino-1-(5-Phospho-D-ribosyl)imidazole-4-carboxamide + Fumarate in the cytosol. Adenylosuccinate lyase (EC 4.3.2.2), encoded by WP_014270019.1.
- 10-Formyltetrahydrofolate + 5-Amino-1-(5-Phospho-D-ribosyl)imidazole-4-carboxamide ⇌ 5-Formamido-1-(5-phospho-D-ribosyl)imidazole-4-carboxamide + 5,6,7,8-Tetrahydrofolate in the cytosol. Phosphoribosylaminoimidazolecarboxamide formyltransferase (EC 2.1.2.3), encoded by WP_014271262.1.
- H2O + IMP ⇌ 5-Formamido-1-(5-phospho-D-ribosyl)imidazole-4-carboxamide in the cytosol. IMP cyclohydrolase (EC 3.5.4.10), encoded by WP_014271262.1.
- 10-Formyltetrahydrofolate + N1-(5-Phospho-D-ribosyl)glycinamide ⇌ N2-Formyl-N1-(5-phospho-D-ribosyl)glycinamide + H+ + 5,6,7,8-Tetrahydrofolate in the cytosol. Phosphoribosylglycinamide formyltransferase (EC 2.1.2.2), encoded by WP_014271261.1.
- ATP + N2-Formyl-N1-(5-phospho-D-ribosyl)glycinamide + L-Glutamine + H2O → ADP + 2-(Formamido)-N1-(5-phospho-D-ribosyl)acetamidine + L-Glutamate + H+ + Phosphate in the cytosol. Phosphoribosylformylglycinamidine synthase (EC 6.3.5.3), encoded by WP_014271264.1.
- ATP + 2-(Formamido)-N1-(5-phospho-D-ribosyl)acetamidine → ADP + 5-amino-1-(5-phospho-D-ribosyl)imidazole + 2 H+ + Phosphate in the cytosol. Phosphoribosylaminoimidazole synthase (EC 6.3.3.1), encoded by WP_014270799.1 or WP_014271260.1.
- L-Aspartate + Carbamoyl phosphate → N-Carbamoyl-L-aspartate + H+ + Phosphate in the cytosol. Aspartate carbamoyltransferase (EC 2.1.3.2), encoded by WP_014271539.1.
- (S)-Dihydroorotate + H2O ⇌ N-Carbamoyl-L-aspartate + H+ in the cytosol. Dihydroorotase (EC 3.5.2.3), encoded by WP_014269729.1 or WP_014271543.1.
- ATP + L-Glutamine + H2O + UTP → ADP + CTP + L-Glutamate + 2 H+ + Phosphate in the cytosol. CTP synthase (glutamine) (EC 6.3.4.2), encoded by WP_014270454.1.
- (S)-Dihydroorotate + O2 → Hydrogen peroxide + Orotate in the cytosol. Dihydoorotic acid dehydrogenase  irreversible (EC 1.3.99.11), no gene assigned.
- Orotidine 5'-phosphate + Diphosphate ⇌ Orotate + 5-Phospho-alpha-D-ribose 1-diphosphate in the cytosol. Orotate phosphoribosyltransferase (EC 2.4.2.10), encoded by WP_014271540.1.
- L-Glutamine + H2O + 5-Phospho-alpha-D-ribose 1-diphosphate → L-Glutamate + Diphosphate + 5-Phospho-beta-D-ribosylamine in the cytosol. Glutamine phosphoribosyldiphosphate amidotransferase (EC 2.4.2.14), encoded by WP_014271259.1.
- ATP + Glycine + 5-Phospho-beta-D-ribosylamine ⇌ ADP + N1-(5-Phospho-D-ribosyl)glycinamide + H+ + Phosphate in the cytosol. Phosphoribosylglycinamide synthase (EC 6.3.4.13), encoded by WP_014270799.1 or WP_014271263.1.
- H2O + IMP + Nicotinamide adenine dinucleotide → H+ + Nicotinamide adenine dinucleotide - reduced + Xanthosine 5'-phosphate in the cytosol. IMP dehydrogenase (EC 1.1.1.205), encoded by WP_014269033.1 or WP_014269316.1.
- ATP + Ammonium + Xanthosine 5'-phosphate → AMP + GMP + 2 H+ + Diphosphate in the cytosol. GMP synthase (EC 6.3.5.2), encoded by WP_014269837.1.
- ATP + L-Glutamine + H2O + Xanthosine 5'-phosphate → AMP + L-Glutamate + GMP + 2 H+ + Diphosphate in the cytosol. GMP synthase (EC 6.3.5.2), encoded by WP_014269837.1.
- H+ + Orotidine 5'-phosphate → CO2 + UMP in the cytosol. Orotidine-5'-phosphate decarboxylase (EC 4.1.1.23), encoded by WP_014271541.1.
- 5-amino-1-(5-phospho-D-ribosyl)imidazole-4-carboxylate + L-Aspartate + ATP → (S)-2-[5-Amino-1-(5-phospho-D-ribosyl)imidazole-4-carboxamido]succinate + ADP + H+ + Phosphate in the cytosol. Phosphoribosylaminoimidazolesuccinocarboxamide synthase (EC 6.3.2.6), encoded by WP_014271258.1.

Genes: WP_014270019.1, WP_014269992.1, WP_014271262.1, WP_014271539.1, WP_014270454.1, WP_014269729.1, WP_014271543.1, WP_014271261.1, WP_014271259.1, WP_014269837.1, WP_014269033.1, WP_014269316.1, WP_014271541.1, WP_014271540.1, WP_014270799.1, WP_014271263.1, WP_014271260.1, WP_014271258.1, WP_014271264.1